Aminoacyl-tRNA biosynthesis - Isoptericola dokdonensis
KEGG pathway ido00970
Organism: Isoptericola dokdonensis (Prokaryotes > Bacteria > Actinomycetota > Isoptericola)
The steps and any description are KEGG's general ones. This genome's genes are matched to them by orthology.
Class: Genetic Information Processing > Translation

Reactions
* L-Tyrosine => L-Tyrosyl-tRNA(Tyr). ATP + L-Tyrosine + tRNA(Tyr) <=> AMP + Diphosphate + L-Tyrosyl-tRNA(Tyr) (R02918, EC 6.1.1.1). Catalysed by tyrosyl-tRNA synthetase: tyrS (I598_0917).
* L-Alanine => L-Alanyl-tRNA. ATP + L-Alanine + tRNA(Ala) <=> AMP + Diphosphate + L-Alanyl-tRNA (R03038, EC 6.1.1.7). Catalysed by alanyl-tRNA synthetase: alaS (I598_0568).
* L-Arginine => L-Arginyl-tRNA(Arg). ATP + L-Arginine + tRNA(Arg) <=> AMP + Diphosphate + L-Arginyl-tRNA(Arg) (R03646, EC 6.1.1.19). Catalysed by arginyl-tRNA synthetase: argS (I598_3412).
* L-Asparaginyl-tRNA(Asn) => L-Aspartyl-tRNA(Asn). L-Asparaginyl-tRNA(Asn) + L-Glutamate + Orthophosphate + ADP <=> L-Aspartyl-tRNA(Asn) + L-Glutamine + ATP + H2O (R04212, EC 6.3.5.6). Catalysed by aspartyl-tRNA(Asn)/glutamyl-tRNA(Gln) amidotransferase subunit A: gatA (I598_0045); aspartyl-tRNA(Asn)/glutamyl-tRNA(Gln) amidotransferase subunit B: gatB (I598_0046); aspartyl-tRNA(Asn)/glutamyl-tRNA(Gln) amidotransferase subunit C: gatC (I598_0044).
* L-Cysteine => L-Cysteinyl-tRNA(Cys). ATP + L-Cysteine + tRNA(Cys) <=> AMP + Diphosphate + L-Cysteinyl-tRNA(Cys) (R03650, EC 6.1.1.16). Catalysed by cysteinyl-tRNA synthetase: cysS (I598_3049).
* Glutaminyl-tRNA => L-Glutamyl-tRNA(Gln). Glutaminyl-tRNA + L-Glutamate + Orthophosphate + ADP <=> L-Glutamyl-tRNA(Gln) + L-Glutamine + ATP + H2O (R03905, EC 6.3.5.7). Catalysed by aspartyl-tRNA(Asn)/glutamyl-tRNA(Gln) amidotransferase subunit A: gatA; aspartyl-tRNA(Asn)/glutamyl-tRNA(Gln) amidotransferase subunit B: gatB; aspartyl-tRNA(Asn)/glutamyl-tRNA(Gln) amidotransferase subunit C: gatC.
* Glycine => Glycyl-tRNA(Gly). ATP + Glycine + tRNA(Gly) <=> AMP + Diphosphate + Glycyl-tRNA(Gly) (R03654, EC 6.1.1.14). Catalysed by glycyl-tRNA synthetase: glyQS (I598_0260).
* L-Histidine => L-Histidyl-tRNA(His). ATP + L-Histidine + tRNA(His) <=> AMP + Diphosphate + L-Histidyl-tRNA(His) (R03655, EC 6.1.1.21). Catalysed by histidyl-tRNA synthetase: hisS (I598_0549).
* L-Isoleucine => L-Isoleucyl-tRNA(Ile). ATP + L-Isoleucine + tRNA(Ile) <=> AMP + Diphosphate + L-Isoleucyl-tRNA(Ile) (R03656, EC 6.1.1.5). Catalysed by isoleucyl-tRNA synthetase: ileS (I598_1095).
* L-Leucine => L-Leucyl-tRNA. ATP + L-Leucine + tRNA(Leu) <=> AMP + Diphosphate + L-Leucyl-tRNA (R03657, EC 6.1.1.4). Catalysed by leucyl-tRNA synthetase: leuS (I598_0201).
* L-Lysine => L-Lysyl-tRNA. ATP + L-Lysine + tRNA(Lys) <=> AMP + Diphosphate + L-Lysyl-tRNA (R03658, EC 6.1.1.6). Catalysed by lysyl-tRNA synthetase, class II: lysX (I598_3029).
* L-Methionine => L-Methionyl-tRNA. ATP + L-Methionine + tRNA(Met) <=> AMP + Diphosphate + L-Methionyl-tRNA (R03659, EC 6.1.1.10). Catalysed by methionyl-tRNA synthetase: metG (I598_3169).
* L-Methionyl-tRNA + 10-Formyltetrahydrofolate <=> Tetrahydrofolate + N-Formylmethionyl-tRNA (R03940, EC 2.1.2.9). Catalysed by methionyl-tRNA formyltransferase: fmt (I598_0601).
* L-Phenylalanine => L-Phenylalanyl-tRNA(Phe). ATP + L-Phenylalanine + tRNA(Phe) <=> AMP + Diphosphate + L-Phenylalanyl-tRNA(Phe) (R03660, EC 6.1.1.20). Catalysed by phenylalanyl-tRNA synthetase alpha chain: pheS (I598_0933); phenylalanyl-tRNA synthetase beta chain: pheT (I598_0932).
* L-Proline => L-Prolyl-tRNA(Pro). ATP + L-Proline + tRNA(Pro) <=> AMP + Diphosphate + L-Prolyl-tRNA(Pro) (R03661, EC 6.1.1.15). Catalysed by prolyl-tRNA synthetase: proS (I598_1053).
* L-Serine => L-Seryl-tRNA(Ser). ATP + L-Serine + tRNA(Ser) <=> AMP + Diphosphate + L-Seryl-tRNA(Ser) (R03662, EC 6.1.1.11). Catalysed by seryl-tRNA synthetase: serS (I598_2776).
* L-Threonine => L-Threonyl-tRNA(Thr). ATP + L-Threonine + tRNA(Thr) <=> AMP + Diphosphate + L-Threonyl-tRNA(Thr) (R03663, EC 6.1.1.3). Catalysed by threonyl-tRNA synthetase: thrS (I598_0524).
* L-Tryptophan => L-Tryptophanyl-tRNA(Trp). ATP + L-Tryptophan + tRNA(Trp) <=> AMP + Diphosphate + L-Tryptophanyl-tRNA(Trp) (R03664, EC 6.1.1.2). Catalysed by tryptophanyl-tRNA synthetase: trpS (I598_1336), trpS2 (I598_1773).
* L-Valine => L-Valyl-tRNA(Val). ATP + L-Valine + tRNA(Val) <=> AMP + Diphosphate + L-Valyl-tRNA(Val) (R03665, EC 6.1.1.9). Catalysed by valyl-tRNA synthetase: valS (I598_1124).
* L-Aspartate => L-Aspartyl-tRNA(Asp). tRNA(Asp) + L-Aspartate + ATP <=> L-Aspartyl-tRNA(Asp) + Diphosphate + AMP (R05577, EC 6.1.1.12). Catalysed by aspartyl-tRNA synthetase: aspS (I598_0561).
* L-Glutamate => L-Glutamyl-tRNA(Glu). tRNA(Glu) + L-Glutamate + ATP <=> L-Glutamyl-tRNA(Glu) + Diphosphate + AMP (R05578, EC 6.1.1.17). Catalysed by glutamyl-tRNA synthetase: gltX (I598_0087).
* L-Serine => L-Seryl-tRNA(Sec). ATP + L-Serine + tRNA(Sec) <=> AMP + Diphosphate + L-Seryl-tRNA(Sec) (R08218, EC 6.1.1.11). Catalysed by seryl-tRNA synthetase: serS.

Other genes on the map
* I598_0165: tRNA-Ala [K14218]
* I598_2497: tRNA-Ala [K14218]
* I598_3158: tRNA-Ala [K14218]
* I598_1182: tRNA-Arg [K14219]
* I598_2791: tRNA-Arg [K14219]
* I598_3142: tRNA-Arg [K14219]
* I598_3411: tRNA-Arg [K14219]
* I598_0280: tRNA-Asn [K14220]
* I598_2013: tRNA-Asp [K14221]
* I598_0475: tRNA-Cys [K14222]
* I598_0092: tRNA-Gln [K14223]
* I598_3187: tRNA-Gln [K14223]
* I598_0093: tRNA-Glu [K14224]
* I598_0094: tRNA-Glu [K14224]
* I598_2012: tRNA-Glu [K14224]
* I598_0472: tRNA-Gly [K14225]
* I598_0476: tRNA-Gly [K14225]
* I598_1142: tRNA-Gly [K14225]
* I598_2104: tRNA-Gly [K14225]
* I598_1186: tRNA-His [K14226]
* I598_2499: tRNA-Ile [K14227]
* I598_0752: tRNA-Leu [K14228]
* I598_0801: tRNA-Leu [K14228]
* I598_1209: tRNA-Leu [K14228]
* I598_2481: tRNA-Ser [K14228]
* I598_3235: tRNA-Leu [K14228]
* I598_1204: tRNA-Lys [K14229]
* I598_1205: tRNA-Lys [K14229]
* I598_1998: tRNA-Lys [K14229]
* I598_0285: tRNA-Met [K14230]
* I598_1420: tRNA-Met [K14230]
* I598_1421: tRNA-Met [K14230]
* I598_1675: tRNA-Met [K14230]
* I598_2014: tRNA-Phe [K14231]
* I598_0708: tRNA-Pro [K14232]
* I598_1141: tRNA-Pro [K14232]
* I598_2954: tRNA-Pro [K14232]
* I598_2789: tRNA-Ser [K14233]
* I598_2790: tRNA-Ser [K14233]
* I598_2864: tRNA-Ser [K14233]
* I598_2907: tRNA-Ser [K14233]
* I598_1676: tRNA-Thr [K14234]
* I598_1926: tRNA-Thr [K14234]
* I598_3057: tRNA-Thr [K14234]
* I598_1655: tRNA-Trp [K14235]
* I598_1677: tRNA-Tyr [K14236]
* I598_0297: tRNA-Val [K14237]
* I598_0471: tRNA-Val [K14237]
* I598_0474: tRNA-Val [K14237]
* I598_0481: tRNA-Val [K14237]
